Phytohormone action > signalling peptides > CRP (cysteine-rich-peptide) category > EPF/EPFL-peptide activity > EPF/EPFL-precursor polypeptide
Physcomitrium patens, MapMan bin assignment (PLAZA 5.0)

Identifier: 11.10.2.3.1
Parent bin: Phytohormone action > signalling peptides > CRP (cysteine-rich-peptide) category > EPF/EPFL-peptide activity

Genes assigned to this bin (11):
- LOC112273505 (EPIDERMAL PATTERNING FACTOR-like protein 5)
- LOC112275574 (uncharacterized LOC112275574)
- LOC112275713 (EPIDERMAL PATTERNING FACTOR-like protein 5)
- LOC112276415 (uncharacterized LOC112276415)
- LOC112280042 (polygalacturonase)
- LOC112283395 (EPIDERMAL PATTERNING FACTOR-like protein 6)
- LOC112283560 (uncharacterized LOC112283560)
- LOC112293265 (uncharacterized LOC112293265)
- LOC112294386 (polygalacturonase)
- Pp3c20_17040
- Pp3c5_11260
